One subsystem of EMBL GEMs Sulfitobacter donghicola DSW 25 KCTC 12864 JCM 14565, a genome-scale metabolic model of Sulfitobacter donghicola DSW 25 KCTC 12864 JCM 14565: 4 reactions and 1 gene.
The model file names no subsystems; reactions are grouped by the subsystem or pathway that their identifiers have in BiGG, VMH, KEGG or MetaCyc, so a group may be only a fragment of its pathway.

reaction | equation | compartment | EC | gene rule | PMID
Galactose 1 phosphate uridylyltransferase | Alpha-D-Galactose 1-phosphate + H+ + UTP <=> Diphosphate + UDPgalactose | cytosol | 2.7.7.64 | - | -
Raffinose galactohydrolase | H2O + Raffinose => D-Galactose + Sucrose | cytosol | 3.2.1.22 | WP_025058654.1 | -
Beta-glucuronidase (tryptophanyl) | H2O + Tryptophanyl-beta-D-glucuronide => D-Glucuronate + H+ + L-Tryptophan | cytosol | - | - | -
Glucuronosyltransferase (tryptophanyl) | L-Tryptophan + UDP-D-glucuronate <=> UDP + Tryptophanyl-beta-D-glucuronide | cytosol | - | - | -

Subsystem: Galactose metabolism